Organism: Psychroflexus salarius. Proteins placed by automatic annotation (unreviewed entries).

Member: dTDP-4-dehydrorhamnose 3,5-epimerase (EC 5.1.3.13). Genes: SAMN05444278_10383 (A0A1M4USH2)
  dTDP-4-dehydro-6-deoxy-alpha-D-glucose = dTDP-4-dehydro-beta-L-rhamnose [RHEA:16969]
Member: dTDP-4-dehydrorhamnose reductase (EC 1.1.1.133). Genes: SAMN05444278_10382 (A0A1M4USD8)
  dTDP-beta-L-rhamnose + NADP(+) = dTDP-4-dehydro-beta-L-rhamnose + NADPH + H(+) [RHEA:21796]

Pathway: dTDP-L-rhamnose biosynthesis (carbohydrate biosynthesis) in Psychroflexus salarius.
